# Protein biosynthesis > translation initiation > eIF2A-eIF5B initiator tRNA carrier complex

Organism: Brachypodium distachyon
Source: MapMan bin assignment (PLAZA 5.0)

Protein biosynthesis > translation initiation > eIF2A-eIF5B initiator tRNA carrier complex > component eIF2A (1):
LOC100841968

Protein biosynthesis > translation initiation > eIF2A-eIF5B initiator tRNA carrier complex > Met-tRNA positioning component eIF5B (3):
LOC100824211, LOC100838847, LOC100840613

Identifier: 17.4.3
Parent bin: Protein biosynthesis > translation initiation
Child terms with annotated genes: Protein biosynthesis > translation initiation > eIF2A-eIF5B initiator tRNA carrier complex > component eIF2A (1); Protein biosynthesis > translation initiation > eIF2A-eIF5B initiator tRNA carrier complex > Met-tRNA positioning component eIF5B (3)
